Organism: Salinibacter ruber DSM 13855. Proteins placed by automatic annotation (unreviewed entries).

Sub-pathway: FMN from riboflavin (ATP route)
Step 1 of 1: riboflavin kinase (EC 2.7.1.26); FAD synthase (EC 2.7.7.2). Genes: ribF (SRU_1775, Q2S1N9)
  riboflavin + ATP = FMN + ADP + H(+) [RHEA:14357]
  FMN + ATP + H(+) = FAD + diphosphate [RHEA:17237]

Pathway: FMN biosynthesis (cofactor biosynthesis) in Salinibacter ruber DSM 13855.
